# ZKSCAN1
Organism: Homo sapiens

Predicted complexes listed under this subunit:
ZKSCAN1, ZNF91 [hu.MAP3]
ZKSCAN1, SCAND1, ZNF446 [hu.MAP3]